Pathway: Fatty acid degradation - Streptomyces sp. NL15-2K
KEGG pathway kbu00071
Organism: Streptomyces sp. NL15-2K (Prokaryotes > Bacteria > Actinomycetota > Streptomyces)
Projected from a reference pathway through KEGG orthologs, so not all of it need apply to this organism.
Class: Metabolism > Lipid metabolism

[beta-Oxidation (module M00087, complete in this genome)]
(1) Palmitoyl-CoA => trans-Hexadec-2-enoyl-CoA. Palmitoyl-CoA + FAD <=> trans-Hexadec-2-enoyl-CoA + FADH2 (R01279, EC 1.3.8.7, 1.3.8.8). Catalysed by acyl-CoA dehydrogenase: Q4V64_10370, Q4V64_49025, Q4V64_51280, Q4V64_51500, Q4V64_51550; long-chain-acyl-CoA dehydrogenase: Q4V64_46940, Q4V64_18400.
(2) trans-Hexadec-2-enoyl-CoA <=> (S)-3-Hydroxyhexadecanoyl-CoA. (S)-3-Hydroxyhexadecanoyl-CoA <=> trans-Hexadec-2-enoyl-CoA + H2O (R04738, EC 4.2.1.17). Catalysed by enoyl-CoA hydratase: Q4V64_36605; 3-hydroxyacyl-CoA dehydrogenase / enoyl-CoA hydratase / 3-hydroxybutyryl-CoA epimerase: Q4V64_46950.
(3) (S)-3-Hydroxyhexadecanoyl-CoA <=> 3-Oxopalmitoyl-CoA. (S)-3-Hydroxyhexadecanoyl-CoA + NAD+ <=> 3-Oxopalmitoyl-CoA + NADH + H+ (R04737, EC 1.1.1.35). Catalysed by 3-hydroxyacyl-CoA dehydrogenase / enoyl-CoA hydratase / 3-hydroxybutyryl-CoA epimerase: Q4V64_46950.
(4) 3-Oxopalmitoyl-CoA <=> Tetradecanoyl-CoA + Acetyl-CoA. Tetradecanoyl-CoA + Acetyl-CoA <=> CoA + 3-Oxopalmitoyl-CoA (R03991, EC 2.3.1.16). Catalysed by acetyl-CoA acyltransferase: Q4V64_12700, Q4V64_14815, Q4V64_07680, Q4V64_39830, Q4V64_51505.
(5) Tetradecanoyl-CoA => trans-Tetradec-2-enoyl-CoA. Tetradecanoyl-CoA + FAD <=> trans-Tetradec-2-enoyl-CoA + FADH2 (R03990, EC 1.3.8.7, 1.3.8.8). Catalysed by acyl-CoA dehydrogenase: Q4V64_10370, Q4V64_49025, Q4V64_51280, Q4V64_51500, Q4V64_51550; long-chain-acyl-CoA dehydrogenase: Q4V64_46940, Q4V64_18400.
(6) trans-Tetradec-2-enoyl-CoA <=> (S)-3-Hydroxytetradecanoyl-CoA. (S)-3-Hydroxytetradecanoyl-CoA <=> trans-Tetradec-2-enoyl-CoA + H2O (R04740, EC 4.2.1.17). Catalysed by enoyl-CoA hydratase: Q4V64_36605; 3-hydroxyacyl-CoA dehydrogenase / enoyl-CoA hydratase / 3-hydroxybutyryl-CoA epimerase: Q4V64_46950.
(7) (S)-3-Hydroxytetradecanoyl-CoA <=> 3-Oxotetradecanoyl-CoA. (S)-3-Hydroxytetradecanoyl-CoA + NAD+ <=> 3-Oxotetradecanoyl-CoA + NADH (R04739, EC 1.1.1.35). Catalysed by 3-hydroxyacyl-CoA dehydrogenase / enoyl-CoA hydratase / 3-hydroxybutyryl-CoA epimerase: Q4V64_46950.
(8) 3-Oxotetradecanoyl-CoA <=> Lauroyl-CoA + Acetyl-CoA. Lauroyl-CoA + Acetyl-CoA <=> CoA + 3-Oxotetradecanoyl-CoA (R03858, EC 2.3.1.16). Catalysed by acetyl-CoA acyltransferase: Q4V64_12700, Q4V64_14815, Q4V64_07680, Q4V64_39830, Q4V64_51505.
(9) Lauroyl-CoA => 2-trans-Dodecenoyl-CoA. Lauroyl-CoA + FAD <=> 2-trans-Dodecenoyl-CoA + FADH2 (R03857, EC 1.3.8.7, 1.3.8.8). Catalysed by acyl-CoA dehydrogenase: Q4V64_10370, Q4V64_49025, Q4V64_51280, Q4V64_51500, Q4V64_51550; long-chain-acyl-CoA dehydrogenase: Q4V64_46940, Q4V64_18400.
(10) 2-trans-Dodecenoyl-CoA <=> (S)-3-Hydroxydodecanoyl-CoA. (S)-3-Hydroxydodecanoyl-CoA <=> 2-trans-Dodecenoyl-CoA + H2O (R04170, EC 4.2.1.17). Catalysed by enoyl-CoA hydratase: Q4V64_36605; 3-hydroxyacyl-CoA dehydrogenase / enoyl-CoA hydratase / 3-hydroxybutyryl-CoA epimerase: Q4V64_46950.
(11) (S)-3-Hydroxydodecanoyl-CoA <=> 3-Oxododecanoyl-CoA. (S)-3-Hydroxydodecanoyl-CoA + NAD+ <=> 3-Oxododecanoyl-CoA + NADH + H+ (R04741, EC 1.1.1.35). Catalysed by 3-hydroxyacyl-CoA dehydrogenase / enoyl-CoA hydratase / 3-hydroxybutyryl-CoA epimerase: Q4V64_46950.
(12) 3-Oxododecanoyl-CoA <=> Decanoyl-CoA + Acetyl-CoA. Decanoyl-CoA + Acetyl-CoA <=> CoA + 3-Oxododecanoyl-CoA (R04742, EC 2.3.1.16). Catalysed by acetyl-CoA acyltransferase: Q4V64_12700, Q4V64_14815, Q4V64_07680, Q4V64_39830, Q4V64_51505.
(13) Decanoyl-CoA => trans-Dec-2-enoyl-CoA. Decanoyl-CoA + FAD <=> trans-Dec-2-enoyl-CoA + FADH2 (R04754, EC 1.3.8.7, 1.3.8.8). Catalysed by acyl-CoA dehydrogenase: Q4V64_10370, Q4V64_49025, Q4V64_51280, Q4V64_51500, Q4V64_51550; long-chain-acyl-CoA dehydrogenase: Q4V64_46940, Q4V64_18400.
(14) trans-Dec-2-enoyl-CoA <=> (S)-Hydroxydecanoyl-CoA. (S)-Hydroxydecanoyl-CoA <=> trans-Dec-2-enoyl-CoA + H2O (R04744, EC 4.2.1.17). Catalysed by enoyl-CoA hydratase: Q4V64_36605; 3-hydroxyacyl-CoA dehydrogenase / enoyl-CoA hydratase / 3-hydroxybutyryl-CoA epimerase: Q4V64_46950.
(15) (S)-Hydroxydecanoyl-CoA <=> 3-Oxodecanoyl-CoA. Reaction R04743. No gene is listed for this step.
(16) 3-Oxodecanoyl-CoA <=> Octanoyl-CoA + Acetyl-CoA. Octanoyl-CoA + Acetyl-CoA <=> CoA + 3-Oxodecanoyl-CoA (R03778, EC 2.3.1.16). Catalysed by acetyl-CoA acyltransferase: Q4V64_12700, Q4V64_14815, Q4V64_07680, Q4V64_39830, Q4V64_51505.
(17) Octanoyl-CoA => trans-Oct-2-enoyl-CoA. Octanoyl-CoA + FAD <=> trans-Oct-2-enoyl-CoA + FADH2 (R03777, EC 1.3.8.7, 1.3.8.8). Catalysed by acyl-CoA dehydrogenase: Q4V64_10370, Q4V64_49025, Q4V64_51280, Q4V64_51500, Q4V64_51550; long-chain-acyl-CoA dehydrogenase: Q4V64_46940, Q4V64_18400.
(18) trans-Oct-2-enoyl-CoA <=> (S)-3-Hydroxyoctanoyl-CoA. (S)-3-Hydroxyoctanoyl-CoA <=> trans-Oct-2-enoyl-CoA + H2O (R04746, EC 4.2.1.17). Catalysed by enoyl-CoA hydratase: Q4V64_36605; 3-hydroxyacyl-CoA dehydrogenase / enoyl-CoA hydratase / 3-hydroxybutyryl-CoA epimerase: Q4V64_46950.
(19) (S)-3-Hydroxyoctanoyl-CoA <=> 3-Oxooctanoyl-CoA. (S)-3-Hydroxyoctanoyl-CoA + NAD+ <=> 3-Oxooctanoyl-CoA + NADH + H+ (R04745, EC 1.1.1.35). Catalysed by 3-hydroxyacyl-CoA dehydrogenase / enoyl-CoA hydratase / 3-hydroxybutyryl-CoA epimerase: Q4V64_46950.
(20) 3-Oxooctanoyl-CoA <=> Hexanoyl-CoA + Acetyl-CoA. Hexanoyl-CoA + Acetyl-CoA <=> CoA + 3-Oxooctanoyl-CoA (R04747, EC 2.3.1.16). Catalysed by acetyl-CoA acyltransferase: Q4V64_12700, Q4V64_14815, Q4V64_07680, Q4V64_39830, Q4V64_51505.
(21) Hexanoyl-CoA => trans-Hex-2-enoyl-CoA. Hexanoyl-CoA + FAD <=> trans-Hex-2-enoyl-CoA + FADH2 (R04751, EC 1.3.8.7, 1.3.8.8). Catalysed by acyl-CoA dehydrogenase: Q4V64_10370, Q4V64_49025, Q4V64_51280, Q4V64_51500, Q4V64_51550; long-chain-acyl-CoA dehydrogenase: Q4V64_46940, Q4V64_18400.
(22) trans-Hex-2-enoyl-CoA <=> (S)-Hydroxyhexanoyl-CoA. (S)-Hydroxyhexanoyl-CoA <=> trans-Hex-2-enoyl-CoA + H2O (R04749, EC 4.2.1.17). Catalysed by enoyl-CoA hydratase: Q4V64_36605; 3-hydroxyacyl-CoA dehydrogenase / enoyl-CoA hydratase / 3-hydroxybutyryl-CoA epimerase: Q4V64_46950.
(23) (S)-Hydroxyhexanoyl-CoA <=> 3-Oxohexanoyl-CoA. (S)-Hydroxyhexanoyl-CoA + NAD+ <=> 3-Oxohexanoyl-CoA + NADH + H+ (R04748, EC 1.1.1.35). Catalysed by 3-hydroxyacyl-CoA dehydrogenase / enoyl-CoA hydratase / 3-hydroxybutyryl-CoA epimerase: Q4V64_46950.
(24) 3-Oxohexanoyl-CoA <=> Butanoyl-CoA + Acetyl-CoA. Acetyl-CoA + Butanoyl-CoA <=> CoA + 3-Oxohexanoyl-CoA (R01177, EC 2.3.1.16, 2.3.1.9). Catalysed by acetyl-CoA C-acetyltransferase: Q4V64_12700, Q4V64_14815, Q4V64_20590, Q4V64_33755, Q4V64_36150, Q4V64_46945, Q4V64_49180, Q4V64_50560, Q4V64_51305, Q4V64_51685; acetyl-CoA acyltransferase: Q4V64_12700, Q4V64_14815, Q4V64_07680, Q4V64_39830, Q4V64_51505.
(25) Butanoyl-CoA => Crotonoyl-CoA. Butanoyl-CoA + FAD <=> FADH2 + Crotonoyl-CoA (R01175, EC 1.3.8.7). Catalysed by acyl-CoA dehydrogenase: Q4V64_10370, Q4V64_49025, Q4V64_51280, Q4V64_51500, Q4V64_51550.
(26) Crotonoyl-CoA <=> (S)-3-Hydroxybutanoyl-CoA. (S)-3-Hydroxybutanoyl-CoA <=> Crotonoyl-CoA + H2O (R03026, EC 4.2.1.17). Catalysed by enoyl-CoA hydratase: Q4V64_36605; 3-hydroxyacyl-CoA dehydrogenase / enoyl-CoA hydratase / 3-hydroxybutyryl-CoA epimerase: Q4V64_46950.
(27) (S)-3-Hydroxybutanoyl-CoA <=> Acetoacetyl-CoA. (S)-3-Hydroxybutanoyl-CoA + NAD+ <=> Acetoacetyl-CoA + NADH + H+ (R01975, EC 1.1.1.35). Catalysed by 3-hydroxyacyl-CoA dehydrogenase / enoyl-CoA hydratase / 3-hydroxybutyryl-CoA epimerase: Q4V64_46950.
(28) Acetoacetyl-CoA <=> Acetyl-CoA. 2 Acetyl-CoA <=> CoA + Acetoacetyl-CoA (R00238, EC 2.3.1.16, 2.3.1.9). Catalysed by acetyl-CoA C-acetyltransferase: Q4V64_12700, Q4V64_14815, Q4V64_20590, Q4V64_33755, Q4V64_36150, Q4V64_46945, Q4V64_49180, Q4V64_50560, Q4V64_51305, Q4V64_51685; acetyl-CoA acyltransferase: Q4V64_12700, Q4V64_14815, Q4V64_07680, Q4V64_39830, Q4V64_51505.

[Further reactions]
* Hexadecanoic acid <=> Palmitoyl-CoA. ATP + Hexadecanoic acid + CoA <=> AMP + Palmitoyl-CoA + Diphosphate (R01280, EC 6.2.1.3). Catalysed by long-chain-fatty-acid---CoA ligase: Q4V64_10380, Q4V64_13295, Q4V64_16475, Q4V64_30475, Q4V64_44465, Q4V64_45925, Q4V64_49170, Q4V64_51630, Q4V64_52220.
* (S)-3-Hydroxybutanoyl-CoA <=> (R)-3-Hydroxybutanoyl-CoA (R03276, EC 5.1.2.3). Catalysed by 3-hydroxyacyl-CoA dehydrogenase / enoyl-CoA hydratase / 3-hydroxybutyryl-CoA epimerase: Q4V64_46950.
* Glutaryl-CoA => Crotonoyl-CoA. Glutaryl-CoA + FAD <=> FADH2 + Crotonoyl-CoA + CO2 (R02487, EC 1.3.8.6). Catalysed by glutaryl-CoA dehydrogenase: Q4V64_50070, Q4V64_52965.
* Primary alcohol <=> Aldehyde. Primary alcohol + NAD+ <=> Aldehyde + NADH + H+ (R00623, EC 1.1.1.1). Catalysed by alcohol dehydrogenase: Q4V64_45135; S-(hydroxymethyl)glutathione dehydrogenase / alcohol dehydrogenase: Q4V64_10530, Q4V64_14595; alcohol dehydrogenase, propanol-preferring: Q4V64_05175, Q4V64_49150, Q4V64_51955.
* Aldehyde <=> Fatty acid. Aldehyde + NAD+ + H2O <=> Fatty acid + NADH + H+ (R00631, EC 1.2.1.3). Catalysed by aldehyde dehydrogenase (NAD+): Q4V64_06150, Q4V64_06290, Q4V64_10535, Q4V64_14375, Q4V64_14705, Q4V64_29530, Q4V64_32880, Q4V64_44985, Q4V64_51135, Q4V64_51460.
* Oxidized rubredoxin => Reduced rubredoxin. 2 Reduced rubredoxin + NAD+ + H+ <=> 2 Oxidized rubredoxin + NADH (R02000, EC 1.18.1.3). Catalysed by 3-phenylpropionate/trans-cinnamate dioxygenase ferredoxin reductase component: Q4V64_13170, Q4V64_15890, Q4V64_20705, Q4V64_42940, Q4V64_43055.

[Modules complete in this genome]
* beta-Oxidation, acyl-CoA synthesis (M00086)
* beta-Oxidation (M00087)
